A KEGG organism pathway
Organism: Octadecabacter temperatus (Prokaryotes > Bacteria > Alphaproteobacteria > Octadecabacter)
Derived from the reference map by orthology, which does not show that the pathway is active here.

## Genes
- OSB_32920: flagellar hook-basal body protein FliE [K02408]
- fliF (OSB_32760): Flagellar M-ring protein [K02409]
- fliG (OSB_19870): Flagellar motor switch protein FliG [K02410]
- yscN (OSB_32950): putative ATP synthase YscN [K02412; EC 7.4.2.8]
- fliL (OSB_32770): Flagellar FliL protein [K02415]
- OSB_32860: hypothetical protein [K02415]
- OSB_11910: flagellar motor switch protein FliM [K02416]
- fliN (OSB_32740): Flagellar motor switch protein FliN [K02417]
- fliP (OSB_32730): Flagellar biosynthetic protein FliP precursor [K02419]
- fliQ (OSB_32910): Flagellar biosynthetic protein FliQ [K02420]
- OSB_32830: flagellar biosynthesis protein FliR [K02421]
- flhA_2 (OSB_32820): Flagellar biosynthesis protein FlhA [K02400]
- flhB (OSB_32840): Flagellar biosynthetic protein FlhB [K02401]
- OSB_32880: flagellar basal body P-ring biosynthesis protein FlgA [K02386]
- OSB_32940: flagellar basal body rod protein FlgB [K02387]
- flgC (OSB_32930): Flagellar basal-body rod protein FlgC [K02388]
- flgD (OSB_33030): Basal-body rod modification protein FlgD [K02389]
- flgE (OSB_32690): Flagellar hook protein FlgE [K02390]
- flgG_2 (OSB_32900): Flagellar basal-body rod protein FlgG [K02391]
- flgG_1 (OSB_32890): Flagellar basal-body rod protein FlgG [K02392]
- flgH (OSB_32870): Flagellar L-ring protein precursor [K02393]
- flgI (OSB_32720): Flagellar P-ring protein precursor [K02394]
- OSB_33010: chemotactic signal-response protein CheL [K02395]
- flgK (OSB_32700): Flagellar hook-associated protein 1 [K02396]
- OSB_32710: flagellar hook-associated protein FlgL [K02397]
- fliC (OSB_32990): Flagellin [K02406]
- motA (OSB_32800): Motility protein A [K02556]
- motB_2 (OSB_32680): Motility protein B [K02557]
- rpoD (OSB_09140): RNA polymerase sigma factor RpoD [K03086]

Name of this pathway: Flagellar assembly - Octadecabacter temperatus
KEGG pathway otm02040
Class: Cellular Processes > Cell motility
